Gut microbiome atlas model msp_0876: Porphyrin and chlorophyll metabolism
Organism: unclassified Oscillospiraceae (metagenomic species pangenome msp_0876)
10 reactions.
The model file names no subsystems; reactions are grouped by the subsystem or pathway that their identifiers have in BiGG, VMH, KEGG or MetaCyc, so a group may be only a fragment of its pathway.

1. 5-Aminolevulinate hydro-lyase(adding 5-aminolevulinate and, EC 4.2.1.24
   2 5-Aminolevulinate => 2 H2O + H+ + Porphobilinogen  (cytosol)

2. Porphobilinogen ammonia-lyase (polymerizing), EC 2.5.1.61, 4.3.1.8
   H2O + 4 Porphobilinogen => 4 NH3 + Hydroxymethylbilane  (cytosol)

3. Hydroxymethylbilane hydro-lyase(cyclizing), EC 4.2.1.75
   Hydroxymethylbilane <=> H2O + UroporphyrinogenIII  (cytosol)

4. Protoporphyrin ferro-lyase, EC 4.99.1.1
   Protoporphyrin + Fe2+ => Heme + 2 H+  (cytosol)

5. (S)-4-Amino-5-oxopentanoate 4,5-aminomutase, EC 5.4.3.8
   5-Aminolevulinate <=> L-Glutamate1-semialdehyde  (cytosol)

6. L-glutamate-semialdehyde: NADP+, EC 1.2.1.70
   NADPH + H+ + L-Glutamyl-tRNA-Glu <=> NADP + L-Glutamate1-semialdehyde + tRNA-Glu  (cytosol)

7. L-Glutamate:tRNA(Glu) ligase (AMP-forming), EC 6.1.1.17, 6.1.1.24
   ATP + L-Glutamate + H+ + tRNA-Glu => PPi + AMP + L-Glutamyl-tRNA-Glu  (cytosol)

8. Coproporphyrinogen:oxygen oxidoreductase(decarboxylating), EC 1.3.3.3
   O2 + 2 H+ + CoproporphyrinogenIII => 2 H2O + 2 CO2 + ProtoporphyrinogenIX  (cytosol)

9. coproporphyrinogen-III:S-adenosyl-L-methionine, EC 1.3.99.22
   2 S-Adenosyl-L-methionine + CoproporphyrinogenIII <=> 2 CO2 + 2 L-Methionine + ProtoporphyrinogenIX + 2 5'-Deoxyadenosine  (cytosol)

10. alpha-ribazole 5-phosphate phosphatase, EC 3.1.3.73
   H2O + alpha-Ribazole 5'-phosphate => Phosphate + H+ + alpha-Ribazole  (cytosol)